# Amino acid metabolism > biosynthesis > shikimate family > shikimate pathway

Organism: Oryza alta
Source: MapMan bin assignment (PLAZA 5.0)

Amino acid metabolism > biosynthesis > shikimate family > shikimate pathway > 3-deoxy-D-arabino-heptulosonate 7-phosphate (DAHP) synthase (8):
GWHGAZTO009855 GWHGAZTO024383 GWHGAZTO045096 GWHGAZTO049042 GWHGAZTO062117 GWHGAZTO074499 GWHGAZTO092609 GWHGAZTO095687

Amino acid metabolism > biosynthesis > shikimate family > shikimate pathway > 3-dehydroquinate synthase (2):
GWHGAZTO052498, GWHGAZTO098901

Amino acid metabolism > biosynthesis > shikimate family > shikimate pathway > 3-dehydroquinate dehydratase and shikimate dehydrogenase (5):
GWHGAZTO015311, GWHGAZTO002699, GWHGAZTO055124, GWHGAZTO002702, GWHGAZTO067196

Amino acid metabolism > biosynthesis > shikimate family > shikimate pathway > shikimate kinase (8):
GWHGAZTO020797, GWHGAZTO045671, GWHGAZTO041613, GWHGAZTO086461, GWHGAZTO052918, GWHGAZTO072420, GWHGAZTO037627, GWHGAZTO031725

Amino acid metabolism > biosynthesis > shikimate family > shikimate pathway > 5-enolpyruvyl-shikimate 3-phosphate (EPSP) synthase (2):
- GWHGAZTO036789
- GWHGAZTO085692

Amino acid metabolism > biosynthesis > shikimate family > shikimate pathway > chorismate synthase (2):
GWHGAZTO023154 GWHGAZTO001586

Identifier: 4.1.5.1
Parent bin: Amino acid metabolism > biosynthesis > shikimate family
Child terms with annotated genes: Amino acid metabolism > biosynthesis > shikimate family > shikimate pathway > 3-deoxy-D-arabino-heptulosonate 7-phosphate (DAHP) synthase (8); Amino acid metabolism > biosynthesis > shikimate family > shikimate pathway > 3-dehydroquinate synthase (2); Amino acid metabolism > biosynthesis > shikimate family > shikimate pathway > 3-dehydroquinate dehydratase and shikimate dehydrogenase (5); Amino acid metabolism > biosynthesis > shikimate family > shikimate pathway > shikimate kinase (8); Amino acid metabolism > biosynthesis > shikimate family > shikimate pathway > 5-enolpyruvyl-shikimate 3-phosphate (EPSP) synthase (2); Amino acid metabolism > biosynthesis > shikimate family > shikimate pathway > chorismate synthase (2)
